A KEGG organism pathway
Organism: Algibacter luteus (Prokaryotes > Bacteria > Bacteroidota > Algibacter)
The steps and any description are KEGG's general ones. This genome's genes are matched to them by orthology.
Only part of this genome's gene assignments is listed here.

Genes:
- ligA (O5O44_07765): NAD-dependent DNA ligase LigA [K01972; EC 6.5.1.2]
- dnaE (O5O44_02375): DNA polymerase III subunit alpha [K02337; EC 2.7.7.7]
- dnaE (O5O44_03235): DNA polymerase III subunit alpha [K02337; EC 2.7.7.7]
- dnaN (O5O44_11710): DNA polymerase III subunit beta [K02338; EC 2.7.7.7]
- holA (O5O44_10125): DNA polymerase III subunit delta [K02340; EC 2.7.7.7]
- O5O44_01585: DNA polymerase III subunit delta' [K02341; EC 2.7.7.7]
- O5O44_08010: exonuclease domain-containing protein [K02342; EC 2.7.7.7]
- O5O44_11455: 3'-5' exonuclease [K02342; EC 2.7.7.7]
- O5O44_11580: 3'-5' exonuclease [K02342; EC 2.7.7.7]
- O5O44_12420: 3'-5' exonuclease [K02342; EC 2.7.7.7]
- dnaX (O5O44_08990): DNA polymerase III subunit gamma/tau [K02343; EC 2.7.7.7]
- ssb (O5O44_00520): single-strand DNA-binding protein [K03111]
- ssb (O5O44_02790): single-strand DNA-binding protein [K03111]
- ssb (O5O44_10740): single-strand DNA-binding protein [K03111]
- ssb (O5O44_14325): single-strand DNA-binding protein [K03111]
- mutS (O5O44_16045): DNA mismatch repair protein MutS [K03555]
- mutL (O5O44_04580): DNA mismatch repair protein MutL [K03572]
- O5O44_10160: 3'-5' exonuclease [K03657; EC 5.6.2.4]
- recJ (O5O44_01060): single-stranded-DNA-specific exonuclease [K07462; EC 3.1.-.-]

The pathway described above: Mismatch repair - Algibacter luteus
KEGG pathway alut03430
Class: Genetic Information Processing > Replication and repair

DNA mismatch repair (MMR) is a highly conserved biological pathway that plays a key role in maintaining genomic stability. MMR corrects DNA mismatches generated during DNA replication, thereby preventing mutations from becoming permanent in dividing cells. MMR also suppresses homologous recombination and was recently shown to play a role in DNA damage signaling. Defects in MMR are associated with genome-wide instability, predisposition to certain types of cancer including HNPCC, resistance to certain chemotherapeutic agents, and abnormalities in meiosis and sterility in mammalian systems. The Escherichia coli MMR pathway has been extensively studied and is well characterized. In E. coli, the mismatch-activated MutS-MutL-ATP complex licenses MutH to incise the nearest unmethylated GATC sequence. UvrD and an exonuclease generate a gap. This gap is filled by pol III and DNA ligase. The GATC sites are then methylated by Dam. Several human MMR proteins have been identified based on their homology to E. coli MMR proteins. These include human homologs of MutS and MutL. Although E. coli MutS and MutL proteins are homodimers, human MutS and MutL homologs are heterodimers. The role of hemimethylated dGATC sites as a signal for strand discrimination is not conserved from E. coli to human. Human MMR is presumed to be nick-directed in vivo, and is thought to discriminate daughter and template strands using a strand-specific nick.
